Formaldehyde assimilation via RuMP pathway in Anaerostipes rhamnosivorans

Class: One-carbon metabolism. Proteins placed by automatic annotation (unreviewed entries).

Sub-pathway: D-fructose 6-phosphate from D-ribulose 5-phosphate and formaldehyde
Step 1 of 2: 3-hexulose-6-phosphate synthase (EC 4.1.2.43). Genes: AR1Y2_3232 (A0A4P8IGY3), AR1Y2_1706 (A0A4V1EG81), AR1Y2_3086 (A0A4V1EGL9)
  D-ribulose 5-phosphate + formaldehyde = D-arabino-hex-3-ulose 6-phosphate [RHEA:25201]
